# Pyrimidine metabolism - Arthrobacter woluwensis
KEGG pathway aww00240
Organism: Arthrobacter woluwensis (Prokaryotes > Bacteria > Actinomycetota > Arthrobacter)
Genes are placed on KEGG's reference pathway by orthology. The organism may not use every step.
Only part of this genome's gene assignments is listed here.
Class: Metabolism > Nucleotide metabolism

Deoxyribonucleotide biosynthesis, ADP/GDP/CDP/UDP => dATP/dGTP/dCTP/dUTP (module M00053, complete in this genome)
1. ADP => dADP. dADP + Thioredoxin disulfide + H2O <=> Thioredoxin + ADP (R02017, EC 1.17.4.1). Catalysed by ribonucleoside-diphosphate reductase alpha chain: nrdE (G8758_04155); ribonucleoside-diphosphate reductase beta chain: nrdF (G8758_04160).
2. dADP => dATP. ATP + dADP <=> ADP + dATP (R01137, EC 2.7.4.6). Catalysed by nucleoside-diphosphate kinase: ndk (G8758_06690).
3. New starting compound: GDP => dGDP. dGDP + Thioredoxin disulfide + H2O <=> GDP + Thioredoxin (R02019, EC 1.17.4.1). Catalysed by ribonucleoside-diphosphate reductase alpha chain: nrdE; ribonucleoside-diphosphate reductase beta chain: nrdF.
4. dGDP => dGTP. ATP + dGDP <=> ADP + dGTP (R01857, EC 2.7.4.6). Catalysed by nucleoside-diphosphate kinase: ndk.
5. New starting compound: CDP => dCDP. dCDP + Thioredoxin disulfide + H2O <=> Thioredoxin + CDP (R02024, EC 1.17.4.1). Catalysed by ribonucleoside-diphosphate reductase alpha chain: nrdE; ribonucleoside-diphosphate reductase beta chain: nrdF.
6. dCDP <=> dCTP. ATP + dCDP <=> ADP + dCTP (R02326, EC 2.7.4.6). Catalysed by nucleoside-diphosphate kinase: ndk.
7. New starting compound: UDP => dUDP. dUDP + Thioredoxin disulfide + H2O <=> Thioredoxin + UDP (R02018, EC 1.17.4.1). Catalysed by ribonucleoside-diphosphate reductase alpha chain: nrdE; ribonucleoside-diphosphate reductase beta chain: nrdF.
8. dUDP <=> dUTP. ATP + dUDP <=> ADP + dUTP (R02331, EC 2.7.4.6). Catalysed by nucleoside-diphosphate kinase: ndk.

Pyrimidine deoxyribonucleotide biosynthesis, UDP => dTTP (module M00938, complete in this genome)
1. UDP => dUDP. Reaction R02018 (nrdE, nrdF), as in step 7 of module M00053.
2. dUDP <=> dUTP. Reaction R02331 (ndk), as in step 8 of module M00053.
3. dUTP => dUMP. dUTP + H2O <=> dUMP + Diphosphate (R02100, EC 3.6.1.23). Catalysed by dUTP diphosphatase: dut (G8758_05805).
4. dUMP => dTMP. Reaction R02101 or R06613.
5. dTMP => dTDP. Reaction R02094.
6. dTDP <=> dTTP. ATP + dTDP <=> ADP + dTTP (R02093, EC 2.7.4.6). Catalysed by nucleoside-diphosphate kinase: ndk.

Further reactions
L-Glutamine => Carbamoyl phosphate. 2 ATP + L-Glutamine + HCO3- + H2O <=> 2 ADP + Orthophosphate + L-Glutamate + Carbamoyl phosphate (R00575, EC 6.3.5.5). Catalysed by carbamoyl-phosphate synthase large subunit: carB (G8758_04740); carbamoyl-phosphate synthase small subunit: carA (G8758_04735).
Orotidine 5'-phosphate => UMP. Orotidine 5'-phosphate <=> UMP + CO2 (R00965, EC 4.1.1.23). Catalysed by orotidine-5'-phosphate decarboxylase: pyrF (G8758_04745).
UDP <=> UTP. ATP + UDP <=> ADP + UTP (R00156, EC 2.7.4.6). Catalysed by nucleoside-diphosphate kinase: ndk.
CTP <=> CDP. ATP + CDP <=> ADP + CTP (R00570, EC 2.7.4.6). Catalysed by nucleoside-diphosphate kinase: ndk.
Uracil => UMP. UMP + Diphosphate <=> Uracil + 5-Phospho-alpha-D-ribose 1-diphosphate (R00966, EC 2.4.2.9). Catalysed by uracil phosphoribosyltransferase: upp (G8758_16475); pyrimidine operon attenuation protein / uracil phosphoribosyltransferase: pyrR (G8758_04715).
Deoxyuridine => dUMP. ATP + Deoxyuridine <=> ADP + dUMP (R02099, EC 2.7.1.21). Catalysed by thymidine kinase: G8758_14510.
Deoxyuridine <=> Uracil. Deoxyuridine + Orthophosphate <=> Uracil + 2-Deoxy-D-ribose 1-phosphate (R02484, EC 2.4.2.4). Catalysed by thymidine phosphorylase: G8758_01060.
Thymidine => dTMP. ATP + Thymidine <=> ADP + dTMP (R01567, EC 2.7.1.21). Catalysed by thymidine kinase: G8758_14510.
Thymidine <=> Thymine + 2-Deoxy-D-ribose 1-phosphate. Thymidine + Orthophosphate <=> Thymine + 2-Deoxy-D-ribose 1-phosphate (R01570, EC 2.4.2.4). Catalysed by thymidine phosphorylase: G8758_01060.
dTTP => dTMP. dTTP + H2O <=> dTMP + Diphosphate (R11323, EC 3.6.1.-). Catalysed by nucleoside triphosphate pyrophosphatase: G8758_01775.
UTP => UMP. UTP + H2O <=> UMP + Diphosphate (R00662, EC 3.6.1.-). Catalysed by nucleoside triphosphate pyrophosphatase: G8758_01775.
CTP => CMP. CTP + H2O <=> CMP + Diphosphate (R00515, EC 3.6.1.-). Catalysed by nucleoside triphosphate pyrophosphatase: G8758_01775.
CMP <=> CDP. ATP + CMP <=> ADP + CDP (R00512, EC 2.7.4.25). Catalysed by CMP/dCMP kinase: cmk (G8758_03295).
dCMP <=> dCDP. ATP + dCMP <=> ADP + dCDP (R01665, EC 2.7.4.25). Catalysed by CMP/dCMP kinase: cmk.
2'-Deoxy-5-hydroxymethylcytidine-5'-diphosphate => 2'-Deoxy-5-hydroxymethylcytidine-5'-triphosphate. 2'-Deoxy-5-hydroxymethylcytidine-5'-diphosphate + ATP <=> 2'-Deoxy-5-hydroxymethylcytidine-5'-triphosphate + ADP (R00139, EC 2.7.4.6). Catalysed by nucleoside-diphosphate kinase: ndk.
Deoxycytidine => Deoxyuridine. Deoxycytidine + H2O <=> Deoxyuridine + Ammonia (R02485, EC 3.5.4.5). Catalysed by cytidine deaminase: G8758_01055.
dCTP => dUTP. dCTP + H2O <=> dUTP + Ammonia (R02325, EC 3.5.4.13). Catalysed by dCTP deaminase: G8758_13050.
Cytidine => Uridine. Cytidine + H2O <=> Uridine + Ammonia (R01878, EC 3.5.4.5). Catalysed by cytidine deaminase: G8758_01055.

Modules complete in this genome
Deoxyribonucleotide biosynthesis, ADP/GDP/CDP/UDP => dATP/dGTP/dCTP/dUTP (M00053)
Pyrimidine deoxyribonucleotide biosynthesis, UDP => dTTP (M00938)
